Organism: Allopontixanthobacter confluentis. Proteins placed by automatic annotation (unreviewed entries).

Sub-pathway: D-glyceraldehyde 3-phosphate and glycerone phosphate from D-glucose
Step 2 of 4: glucose-6-phosphate isomerase (EC 5.3.1.9). Genes: pgi (GRI44_03795, A0A6L7GD06)
  alpha-D-glucose 6-phosphate = beta-D-fructose 6-phosphate [RHEA:11816]

Sub-pathway: D-glyceraldehyde 3-phosphate from glycerone phosphate
Step 1 of 1: triose-phosphate isomerase (EC 5.3.1.1). Genes: tpiA (GRI44_05455, A0A6L7GDS0)
  D-glyceraldehyde 3-phosphate = dihydroxyacetone phosphate [RHEA:18585]

Sub-pathway: pyruvate from D-glyceraldehyde 3-phosphate
Step 2 of 5: phosphoglycerate kinase (EC 2.7.2.3). Genes: pgk (GRI44_04110, A0A6L7GGY6)
  (2R)-3-phosphoglycerate + ATP = (2R)-3-phospho-glyceroyl phosphate + ADP [RHEA:14801]
Step 3 of 5: phosphoglycerate mutase (2,3-diphosphoglycerate-dependent) (EC 5.4.2.11); phosphoglycerate mutase (2,3-diphosphoglycerate-independent) (EC 5.4.2.12). Genes: gpmA (GRI44_10150, A0A6L7GJK7)
  (2R)-2-phosphoglycerate = (2R)-3-phosphoglycerate [RHEA:15901]
Step 4 of 5: phosphopyruvate hydratase (EC 4.2.1.11). Genes: eno (GRI44_04545, A0A6L7GEW1)
  (2R)-2-phosphoglycerate = phosphoenolpyruvate + H2O [RHEA:10164]
Step 5 of 5: pyruvate kinase (EC 2.7.1.40). Genes: pyk (GRI44_09300, A0A6L7GH78)
  pyruvate + ATP = phosphoenolpyruvate + ADP + H(+) [RHEA:18157]

Not placed at a step:
Other members. Genes: GRI44_04120 (A0A6L7GD48)

Pathway: glycolysis (carbohydrate degradation) in Allopontixanthobacter confluentis.
